Organism: Chondrus crispus
Source: MapMan bin assignment (Mercator4 X4, Ensembl Plants 39)

Genes assigned to this bin (1):
- CHC_T00007170001 (hypothetical protein)

MapMan bin: Cell cycle > interphase > DNA replication > preinitiation > origin recognition complex > ORC1 component
Identifier: 13.2.2.1.1.1
Parent bin: Cell cycle > interphase > DNA replication > preinitiation > origin recognition complex
